Nucleotide Salvage Pathway in Sedimenticola selenatireducens DSM 17993
Subsystem of EMBL GEMs Sedimenticola selenatireducens DSM 17993, a genome-scale metabolic model of Sedimenticola selenatireducens DSM 17993. It holds 78 reactions and 56 genes.
The model file names no subsystems; reactions are grouped by the subsystem or pathway that their identifiers have in BiGG, VMH, KEGG or MetaCyc, so a group may be only a fragment of its pathway.

- AMP + ATP <-> 2 ADP in the cytosol. Adenylate kinase (EC 2.7.4.3), encoded by WP_029135110.1.
- AMP + GTP <-> ADP + GDP in the cytosol. Adentylate kinase (GTP) (EC 2.7.4.4), encoded by WP_029135110.1.
- ATP -> CAMP + Diphosphate in the cytosol. Adenylate cyclase (EC 4.6.1.1), encoded by WP_029132033.1 or WP_029134646.1 or WP_029134808.1 or WP_084610021.1.
- CAMP + H2O -> AMP + H+ in the cytosol. 3',5'-cyclic-nucleotide phosphodiesterase (EC 3.1.4.53), encoded by WP_051301825.1.
- ADPribose + H2O -> AMP + 2 H+ + Alpha-D-Ribose 5-phosphate in the cytosol. ADPribose diphosphatase (EC 3.6.1.13), encoded by WP_029133505.1 or WP_029134565.1 or WP_037375228.1 or WP_037375442.1.
- 2 ATP + H+ -> P1,P4-Bis(5'-adenosyl) tetraphosphate + Diphosphate in the cytosol. Ap4A synthetase (EC 2.7.7), encoded by WP_029133051.1.
- P1,P4-Bis(5'-adenosyl) tetraphosphate + H2O -> 2 ADP + 2 H+ in the cytosol. Ap4A hydrolase (EC 3.6.1.41), encoded by WP_029134735.1 or WP_037375878.1.
- ATP + H+ + H2O -> ITP + Ammonium in the cytosol. ATP amine hydrolysis (spontaneous) (EC 3.5.4.18), spontaneous (no gene).
- AMP + ITP <-> ADP + IDP in the cytosol. Adentylate kinase (ITP), encoded by WP_029135110.1.
- H2O + ITP -> H+ + IDP + Phosphate in the cytosol. Nucleoside-triphosphatase (ITP) (EC 3.6.1.5), encoded by WP_029134417.1.
- H2O + ITP -> H+ + IMP + Diphosphate in the cytosol. Nucleoside triphosphate pyrophosphorylase (itp) (EC 3.6.1.8), encoded by WP_029133116.1.
- H2O + IMP -> Inosine + Phosphate in the cytosol. 5'-nucleotidase (IMP) (EC 3.1.3.5), encoded by WP_029135137.1.
- ATP + Inosine -> ADP + H+ + IMP in the cytosol. Insosine kinase (EC 2.7.1.73), no gene assigned.
- Cytosine + H+ + H2O -> Ammonium + Uracil in the cytosol. Cytosine deaminase (EC 3.5.4.1), encoded by WP_051302293.1.
- Deoxyuridine + Phosphate <-> 2-Deoxy-D-ribose 1-phosphate + Uracil in the cytosol. Deoxyuridine phosphorylase (EC 2.4.2.4), no gene assigned.
- Deoxyadenosine + Phosphate <-> 2-Deoxy-D-ribose 1-phosphate + Adenine in the cytosol. Purine-nucleoside phosphorylase (Deoxyadenosine) (EC 2.4.2.1), no gene assigned.
- Deoxyinosine + Phosphate <-> 2-Deoxy-D-ribose 1-phosphate + Hypoxanthine in the cytosol. Purine-nucleoside phosphorylase (Deoxyinosine) (EC 2.4.2.4), no gene assigned.
- Phosphate + Thymidine <-> 2-Deoxy-D-ribose 1-phosphate + Thymine in the cytosol. Thymidine phosphorylase (EC 2.4.2.4), no gene assigned.
- H2O + Hypoxanthine + NAD+ -> H+ + NADH + Xanthine in the cytosol. Hypoxanthine dehydrogenase (EC 1.17.1.4), encoded by WP_029133528.1 or WP_051302226.1.
- H2O + NAD+ + Xanthine -> H+ + NADH + Urate in the cytosol. Xanthine dehydrogenase (EC 1.17.1.4), encoded by WP_029133528.1 or WP_051302226.1.
- Adenine + 5-Phospho-alpha-D-ribose 1-diphosphate -> AMP + Diphosphate in the cytosol. Adenine phosphoribosyltransferase (EC 2.4.2.8), no gene assigned.
- Phosphate + Uridine <-> Alpha-D-Ribose 1-phosphate + Uracil in the cytosol. Pyrimidine-nucleoside phosphorylase (uracil) (EC 2.4.2.3), no gene assigned.
- 5-Phospho-alpha-D-ribose 1-diphosphate + Uracil -> Diphosphate + UMP in the cytosol. Uracil phosphoribosyltransferase (EC 2.4.2.9), encoded by WP_029133380.1.
- H2O + UMP -> Phosphate + Uridine in the cytosol. 5'-nucleotidase (UMP) (EC 3.1.3.5), encoded by WP_029133676.1 or WP_029135137.1.
- ATP + UMP <-> ADP + UDP in the cytosol. UMP kinase (EC 2.7.4.4), encoded by WP_029133034.1 or WP_029133773.1.
- ATP + CMP <-> ADP + CDP in the cytosol. Cytidylate kinase (CMP) (EC 2.7.4.25), encoded by WP_029133773.1.
- ATP + CDP <-> ADP + CTP in the cytosol. Nucleoside-diphosphate kinase (ATP:CDP) (EC 2.7.4.6), encoded by WP_029133887.1 or WP_029135110.1.
- CTP + H2O -> CDP + H+ + Phosphate in the cytosol. Nucleoside-triphosphatase (CTP) (EC 3.6.1.5), encoded by WP_029134417.1.
- CDP + Reduced thioredoxin -> DCDP + H2O + Oxidized thioredoxin in the cytosol. Ribonucleoside-diphosphate reductase (CDP) (EC 1.17.4.1), encoded by WP_029133710.1 or WP_029134562.1 or WP_029134832.1.
- ATP + DCMP <-> ADP + DCDP in the cytosol. Cytidylate kinase (dCMP) (EC 2.7.4.25), encoded by WP_029133773.1.
- ATP + DCDP <-> ADP + DCTP in the cytosol. Nucleoside-diphosphate kinase (ATP:dCDP) (EC 2.7.4.6), encoded by WP_029133887.1 or WP_029135110.1.
- DCTP + H2O -> DCMP + H+ + Diphosphate in the cytosol. Nucleoside triphosphate pyrophosphorylase (dctp) (EC 3.6.1.65), encoded by WP_037374851.1.
- DCMP + H2O -> Deoxycytidine + Phosphate in the cytosol. 5'-nucleotidase (dCMP) (EC 3.1.3.89), encoded by WP_029135137.1.
- CTP + H2O -> CMP + H+ + Diphosphate in the cytosol. Nucleoside triphosphate pyrophosphorylase (ctp) (EC 3.6.1.8), encoded by WP_037374851.1.
- CTP + 2 Flavodoxin reduced + 2 H+ -> DCTP + 2 Flavodoxin semi oxidized + H2O in the cytosol. Ribonucleoside-triphosphate reductase (CTP) (flavodoxin), no gene assigned.
- 2 GTP -> 2 Diphosphate + Cyclic diguanosine monophosphate in the cytosol. Diguanylate cyclase, encoded by WP_029133325.1 or WP_029133542.1 or WP_029134276.1 or WP_029134466.1 or WP_037374828.1 or WP_051301880.1 or WP_051301962.1 or WP_051302037.1 or WP_051302091.1 or WP_051302147.1 or WP_051302172.1 or WP_051302523.1 or WP_051302586.1 or WP_051302728.1 or WP_084609875.1 or WP_084610115.1 or WP_084610279.1.
- GTP + H+ + H2O -> Ammonium + XTP in the cytosol. GTP amine hydrolysis (spontaneous), spontaneous (no gene).
- H2O + XTP -> H+ + Diphosphate + Xanthosine 5'-phosphate in the cytosol. Nucleoside triphosphate pyrophosphorylase (xtp) (EC 3.6.1.66), encoded by WP_029133116.1.
- H2O + Xanthosine 5'-phosphate -> Phosphate + Xanthosine in the cytosol. 5'-nucleotidase (XMP) (EC 3.1.3.5), encoded by WP_029135137.1.
- H2O + 5-Phosphoguanylyl(3->5)guanosine -> 2 GMP + H+ in the cytosol. Linear diguanylate phosphodiesterase, no gene assigned.
- ATP + GMP <-> ADP + GDP in the cytosol. Guanylate kinase (GMP:ATP) (EC 2.7.4.8), encoded by WP_029133102.1.
- GMP + H2O -> Guanosine + Phosphate in the cytosol. 5'-nucleotidase (GMP) (EC 3.1.3.5), encoded by WP_029135137.1.
- ATP + Guanosine -> ADP + GMP + H+ in the cytosol. Guanosine kinase (EC 2.7.1.73), no gene assigned.
- ATP + GDP <-> ADP + GTP in the cytosol. Nucleoside-diphosphate kinase (ATP:GDP) (EC 2.7.4.6), encoded by WP_029133887.1 or WP_029135110.1.
- ATP + UDP <-> ADP + UTP in the cytosol. Nucleoside-diphosphate kinase (ATP:UDP) (EC 2.7.4.6), encoded by WP_029133887.1 or WP_029135110.1.
- H2O + UTP -> H+ + Diphosphate + UMP in the cytosol. Nucleoside triphosphate pyrophosphorylase (utp) (EC 3.6.1.8), encoded by WP_037374851.1.
- ATP + H+ + Nicotinate D-ribonucleotide <-> Deamino-NAD+ + Diphosphate in the cytosol. Nicotinate-nucleotide adenylyltransferase (EC 2.7.7.18), encoded by WP_029133657.1.
- CMP + H2O -> Cytidine + Phosphate in the cytosol. 5'-nucleotidase (CMP) (EC 3.1.3.91), encoded by WP_029135137.1.
- Cytidine + GTP -> CMP + GDP + H+ in the cytosol. Cytidine kinase (GTP) (EC 2.7.1.48), no gene assigned.
- AMP + H2O -> Adenosine + Phosphate in the cytosol. 5'-nucleotidase (AMP) (EC 3.1.3.5), encoded by WP_029135137.1.
- Adenosine + ATP -> ADP + AMP + H+ in the cytosol. Adenosine kinase (EC 2.7.1.74), encoded by WP_029134712.1 or WP_029135110.1.
- GTP + H2O -> GDP + H+ + Phosphate in the cytosol. Nucleoside-triphosphatase (GTP) (EC 3.6.5.6), encoded by WP_029134417.1.
- GTP + H2O -> GMP + H+ + Diphosphate in the cytosol. Nucleoside triphosphate pyrophosphorylase (gtp) (EC 3.6.1.8), encoded by WP_029133317.1 or WP_037374851.1.
- ATP + H2O -> AMP + H+ + Diphosphate in the cytosol. Nucleoside triphosphate pyrophosphorylase (atp) (EC 3.6.1.8), encoded by WP_037374851.1.
- ADP + Reduced thioredoxin -> DADP + H2O + Oxidized thioredoxin in the cytosol. Ribonucleoside-diphosphate reductase (ADP) (EC 1.17.4.1), encoded by WP_029133710.1 or WP_029134562.1 or WP_029134832.1.
- ATP + DAMP <-> ADP + DADP in the cytosol. Deoxyadenylate kinase (EC 2.7.4.3), encoded by WP_029132034.1 or WP_029135110.1.
- ATP + DADP <-> ADP + DATP in the cytosol. Nucleoside-diphosphate kinase (ATP:dADP) (EC 2.7.4.6), encoded by WP_029133887.1 or WP_029135110.1.
- DATP + H+ + H2O -> DITP + Ammonium in the cytosol. DATP amine hydrolysis (spontaneous), spontaneous (no gene).
- DITP + H2O -> DIMP + H+ + Diphosphate in the cytosol. Nucleoside triphosphate pyrophosphorylase (ditp) (EC 3.6.1.66), encoded by WP_029133116.1.
- DIMP + H2O -> Deoxyinosine + Phosphate in the cytosol. 5'-nucleotidase (dIMP), encoded by WP_029135137.1.
- DATP + H2O -> DAMP + H+ + Diphosphate in the cytosol. Nucleoside triphosphate pyrophosphorylase (datp) (EC 3.6.1.19), encoded by WP_037374581.1 or WP_037374851.1.
- DAMP + H2O -> Deoxyadenosine + Phosphate in the cytosol. 5'-nucleotidase (dAMP) (EC 3.1.3.89), encoded by WP_029135137.1.
- GDP + Reduced thioredoxin -> DGDP + H2O + Oxidized thioredoxin in the cytosol. Ribonucleoside-diphosphate reductase (GDP) (EC 1.17.4.1), encoded by WP_029133710.1 or WP_029134562.1 or WP_029134832.1.
- ATP + DGMP <-> ADP + DGDP in the cytosol. Deoxyguanylate kinase (dGMP:ATP) (EC 2.7.4.8), encoded by WP_029133102.1.
- ATP + DGDP <-> ADP + DGTP in the cytosol. Nucleoside-diphosphate kinase (ATP:dGDP) (EC 2.7.4.6), encoded by WP_029133887.1 or WP_029135110.1.
- DGTP + H2O -> DGMP + H+ + Diphosphate in the cytosol. Nucleoside triphosphate pyrophosphorylase (dgtp) (EC 3.6.1.19), encoded by WP_029133317.1 or WP_037374851.1.
- DGMP + H2O -> Deoxyguanosine + Phosphate in the cytosol. 5'-nucleotidase (dGMP) (EC 3.1.3.89), encoded by WP_029135137.1.
- DGTP + H2O -> Deoxyguanosine + Inorganic triphosphate in the cytosol. Nucleoside triphosphate tripolyhydrolase (EC 3.1.5.1), encoded by WP_051302631.1.
- Reduced thioredoxin + UDP -> DUDP + H2O + Oxidized thioredoxin in the cytosol. Ribonucleoside-diphosphate reductase (UDP) (EC 1.17.4.1), encoded by WP_029133710.1 or WP_029134562.1 or WP_029134832.1.
- ATP + DUDP <-> ADP + DUTP in the cytosol. Nucleoside-diphosphate kinase (ATP:dUDP) (EC 2.7.4.6), encoded by WP_029133887.1 or WP_029135110.1.
- DUTP + H2O -> DUMP + H+ + Diphosphate in the cytosol. DUTP diphosphatase (EC 3.6.1.23), encoded by WP_029133647.1.
- DUMP + H2O -> Deoxyuridine + Phosphate in the cytosol. 5'-nucleotidase (dUMP) (EC 3.1.3.89), encoded by WP_029133676.1 or WP_029135137.1.
- DUMP + 5,10-Methylenetetrahydrofolate -> 7,8-Dihydrofolate + DTMP in the cytosol. Thymidylate synthase (EC 2.1.1.45), encoded by WP_029133794.1 or WP_029134732.1.
- ATP + DTMP <-> ADP + DTDP in the cytosol. DTMP kinase (EC 2.7.4.9), encoded by WP_029134630.1.
- ATP + DTDP <-> ADP + DTTP in the cytosol. Nucleoside-diphosphate kinase (ATP:dTDP) (EC 2.7.4.6), encoded by WP_029133887.1 or WP_029135110.1.
- DTTP + H2O -> DTMP + H+ + Diphosphate in the cytosol. Nucleoside triphosphate pyrophosphorylase (dttp) (EC 3.6.1.19), encoded by WP_037374851.1.
- DTMP + H2O -> Phosphate + Thymidine in the cytosol. 5'-nucleotidase (dTMP) (EC 3.1.3.89), encoded by WP_029133676.1 or WP_029135137.1.
- ATP + DUMP <-> ADP + DUDP in the cytosol. Uridylate kinase (dUMP) (EC 2.7.4.9), encoded by WP_029133034.1.